jasmonoyl-amino acid conjugates biosynthesis II

Organism: Oryza nivara
Source: OnivaraCyc enzyme list, placed on PMN pathways by enzyme name (computationally predicted pathway/genome database)

Reaction steps:
1. a jasmonate + L-leucine + ATP => a jasmonoyl-L-leucine + AMP + diphosphate (EC 6.3; RXN-10459)
   enzyme: jasmonoyl-leucine synthetase, encoded by ONIVA05G29530, ONIVA05G02860, ONIVA11G05730, ONIVA01G09800
2. a jasmonate + L-valine + ATP => a jasmonoyl-L-valine + AMP + diphosphate (EC 6.3; RXN-10457)
   enzyme: jasmonoyl-valine synthetase, encoded by ONIVA05G29530, ONIVA05G02860, ONIVA11G05730, ONIVA01G09800
3. a jasmonate + L-isoleucine + ATP => a jasmonoyl-L-isoleucine + AMP + diphosphate (EC 6.3; RXN-10455)
   enzyme: jasmonyl-isoleucine synthetase, encoded by ONIVA05G29530, ONIVA05G02860, ONIVA11G05730, ONIVA01G09800
   follows step 1
4. a jasmonate + L-glutamine + ATP => a jasmonoyl-glutamine + AMP + diphosphate (EC 6.3; RXN-10449)
   no enzyme is linked to this step in the database
   follows step 1, 2

Genes (4): ONIVA05G29530, ONIVA05G02860, ONIVA11G05730, ONIVA01G09800

Identifier: PWY-6233
Synonyms: jasmonate-amino acid conjugates biosynthesis; JA-amino acid conjugates biosynthesis; jasmonic acid-amino acid conjugates biosynthesis; jasmonoyl-amino acid biosynthesis; jasmonyl-amino acid conjugates biosynthesis
Pathway class: Jasmonate Biosynthesis
Linked pathways: a jasmonate -> jasmonic acid biosynthesis; (-)-jasmonate -> jasmonic acid biosynthesis
Evidence in the reference record: computational

Summary (from the reference record of this pathway):
Jasmonates an important class of compounds related to jasmonic acid, are found throughout the plant kingdom as well as in fungi [PMID 17513307]. These compounds may participate in a number of biological processes including resistance to herbivores and some pathogens, protection against ozone, senescence, and reproductive development (reviewed in [PMID 19025383, 17513307]). Many different jasmonate precursors and jasmonate derivatives have biological activity, including jasmonyl (JA)-amino acid conjugates. Different species may have a different array of JA-amino acid conjugates, and the biological activity of each compound may differ between species. For example, jasmonyl-isoleucine (JA-Ile) has been shown to have biological activity in a number of different plants, including Arabidopsis thaliana [PMID 15258265, 18247047], Nicotiana attenuata[PMID 17273867, 17085687], Achyranthes bidentata [PMID 18812165], barley [PMID 9315685], tomato [PMID 18458331], rice [PMID 9013895] and others. In Arabidopsis thaliana, JA-Ile promotes the interaction between COI1 (an F-box) protein and the JAZ1 repressor protein. In this manner, JA-Ile is believed to help destabilize the JAZ1 repressor and thereby promote JA-responsive transcription [PMID 17637677]. COI1 and JAZ homologs have been found in other plants, such as tomato, where they also bind in a JA-Ile-dependent manner, [PMID 18458331], indicating that JA-Ile might have a similar function in other plant species. Additional studies in Arabidopsis thaliana suggest that the specific isomeric forms of the same jasmonate can have very different biological effects [PMID 19349968]. Interestingly, in Polygonum longisetum, a weed commonly found in Japan, a treatment of 100 uM JA-Ile fails to stimulate the normal JA-responsive emissions of volatile sesquiterpenes indicating that even JA-Ile may not be similarly effective in all plants. Other differences in biological activity have been observed across species for many other conjugates including JA-ACC, JA-leucine, and JA-valine. In N.attenuata, jasmonate signaling is an important part of the response to herbivory [PMID 17513307]. The level of JA as well as JA-Ile, JA-Leu, JA-Val, and JA-Gln all rise in response to wounding and treatment with oral secretions from the herbivorous tobacco hornworm. On the other hand, JA-Trp, JA-Met, and JA-ACC have not been detected in this species [PMID 17513307]. JA-Ile is involved in herbivore resistance [PMID 17085687], but JA-Val and JA-Leu do not appear to stimulate herbivore defense responses [PMID 18065562]. It is unclear whether these are storage forms of JA or catabolic intermediates. Another important phytohormone, indole-3-acetic acid (IAA), can be conjugated with several amino acids, as shown in the indole-3-acetate inactivation VIII pathway for Arabidopsis thaliana. Some of these compounds, such as IAA-aspartate are targeted for further breakdown ([PMID 9733548], (see indole-3-acetate inactivation IV), while others, such as, IAA-alanine may serve as storage forms. A family of amido hydrolases can release free, active IAA from some of these "storage" IAA conjugates [PMID 7792259, 10072397]. But, to date, no JA-amido hydrolases (that can release free JA from the amino acid conjugates) have been identified in plants. However, this enzymatic activity has been detected in the fungus, Botryodiplodia theobromae [PMID 9141491]. Further work will be required to determine the metabolic and functional fate of the "inactive" JA-amino acid conjugates identified in N. attenuata. Reduced levels of JAR4 and JAR6 transcripts lead to lower levels of JA-Ile, JA-Leu, and JA-Val, suggesting that the in vivo synthesis of these compounds requires these enzymes. JA-Gln levels are not affected in these mutants, indicating that at least one other enzyme capable of generating jasmonyl-amino acid conjugates exists in this species [PMID 17273867, 17085687].
